Pathway: RNA degradation - Dyadobacter chenwenxiniae
KEGG pathway dcn03018
Organism: Dyadobacter chenwenxiniae (Prokaryotes > Bacteria > Bacteroidota > Dyadobacter)
Projected from a reference pathway through KEGG orthologs, so not all of it need apply to this organism.
Class: Genetic Information Processing > Folding, sorting and degradation

Genes
eno (MUK70_20280): phosphopyruvate hydratase [K01689; EC 4.2.1.11]
pnp (MUK70_07260): polyribonucleotide nucleotidyltransferase [K00962; EC 2.7.7.8]
MUK70_06550: DEAD/DEAH box helicase [K11927; EC 5.6.2.7]
MUK70_12570: DEAD/DEAH box helicase [K11927; EC 5.6.2.7]
MUK70_16295: DEAD/DEAH box helicase [K11927; EC 5.6.2.7]
MUK70_22105: DEAD/DEAH box helicase [K11927; EC 5.6.2.7]
MUK70_28635: DEAD/DEAH box helicase [K11927; EC 5.6.2.7]
rnr (MUK70_24010): ribonuclease R [K12573; EC 3.1.13.1]
MUK70_02220: DEAD/DEAH box helicase [K05592; EC 5.6.2.7]
recQ (MUK70_23155): DNA helicase RecQ [K03654; EC 5.6.2.4]
MUK70_23795: RecQ family ATP-dependent DNA helicase [K03654; EC 5.6.2.4]
recQ (MUK70_24665): DNA helicase RecQ [K03654; EC 5.6.2.4]
rho (MUK70_15670): transcription termination factor Rho [K03628]
rny (MUK70_00035): ribonuclease Y [K18682; EC 3.1.-.-]
dnaK (MUK70_09290): molecular chaperone DnaK [K04043]
MUK70_15205: Hsp70 family protein [K04043]
groL (MUK70_29310): chaperonin GroEL [K04077; EC 5.6.1.7]
ppk1 (MUK70_02410): polyphosphate kinase 1 [K00937; EC 2.7.4.1]
ppk1 (MUK70_16820): polyphosphate kinase 1 [K00937; EC 2.7.4.1]
ppk1 (MUK70_30330): polyphosphate kinase 1 [K00937; EC 2.7.4.1]
